Clusters of the STRING functional association network
Organism: Neurospora crassa OR74A

Starch and sucrose metabolism, and Alpha-glucan metabolic process: NCU06826, gh31-3, treB, gsy-1, gla-1, inv, NCU05041, gh31-1, NCU09715, NCU08132, gh13-1, gh13-6, NCU05807, gh13-4, NCU08666, NCU07027, NCU06996, gh13-5, gh13-3, NCU10058, NCU02095, gh13-2, NCU00743, NCU02797, NCU00793, NCU02478, tre-1, NCU02550, NCU08779, NCU00244, gnn, NCU17284, gla-2, NCU08007, NCU05429
Glycogen metabolism, and Disaccharide metabolic process: NCU06826, gh31-3, treB, gsy-1, gla-1, inv, NCU05041, gh31-1, NCU09715, gh13-1, gh13-6, gh13-4, NCU07027, NCU06996, gh13-5, gh13-3, NCU10058, gh13-2, NCU00743, NCU02797, NCU00793, tre-1, NCU08779, NCU00244, gnn, NCU17284, gla-2, NCU08007, NCU05429
Starch and sucrose metabolism: gh31-3, treB, gsy-1, gla-1, NCU05041, gh31-1, NCU09715, gh13-1, gh13-6, gh13-4, NCU07027, gh13-5, gh13-3, NCU10058, gh13-2, NCU00743, NCU02797, NCU00793, tre-1, gnn, gla-2, NCU05429
Glycogen metabolic process, and Trehalose metabolic process: treB, gsy-1, NCU05041, NCU09715, NCU07027, NCU10058, NCU00743, NCU02797, NCU00793, tre-1, gnn, NCU05429
Glycogen metabolic process: gsy-1, NCU07027, NCU10058, NCU00743, NCU02797, gnn, NCU05429
Trehalose metabolic process: treB, NCU05041, NCU09715, NCU00793, tre-1
Galactose mutarotase, N-terminal barrel, and Starch binding domain: gh31-3, gla-1, gh31-1, gh13-6, gh13-2, gla-2
Mixed, incl. Ribosomal protein L1-like, and alpha-1,3-glucosidase activity: NCU08893, NCU06451, NCU09826, NCU02545, NCU00211
Mixed, incl. Nucleotide-sugar metabolic process, and Galactose metabolic process: NCU11186, NCU10683, NCU11417, NCU10538, NCU03329, NCU05133, NCU09209, NCU01256, mpg-1, NCU04350, gal-7, NCU04442, gfa1, gh2-2, NCU05937, NCU09705, NCU08228, arg-15, NCU04727, NCU04725, NCU08687, NCU05700, NCU08516, NCU08398, sec53, NCU07458, NCU02109, gh2-3, NCU01902, NCU00403, NCU04936
Nucleotide-sugar metabolic process, and Galactose metabolic process: NCU11186, NCU10683, NCU11417, NCU10538, NCU03329, NCU05133, NCU01256, mpg-1, NCU04350, gal-7, NCU04442, gfa1, NCU05937, NCU08228, arg-15, NCU04727, NCU04725, NCU08687, NCU05700, sec53, NCU07458, NCU02109, NCU01902, NCU00403, NCU04936
Nucleotide-sugar metabolic process, and Galactose metabolic process: NCU10683, NCU11417, NCU10538, NCU03329, NCU05133, NCU01256, NCU04350, gal-7, NCU04442, gfa1, NCU08228, arg-15, NCU04727, NCU04725, NCU08687, NCU07458, NCU02109, NCU01902, NCU00403, NCU04936
Galactose metabolic process, and Gastrulation: NCU10683, NCU11417, NCU10538, NCU03329, NCU05133, gal-7, NCU04442, NCU08228, NCU08687, NCU00403, NCU04936
Gastrulation, and UDP-glucose 4-epimerase activity: NCU05133, gal-7, NCU04442, NCU08228, NCU08687, NCU04936
Synthesis of UDP-N-acetyl-glucosamine: gfa1, NCU04727, NCU04725, NCU07458, NCU02109, NCU01902
Synthesis of GDP-mannose, and ADP-ribose diphosphatase activity: NCU11186, mpg-1, NCU05937, NCU05700, sec53
Glycoside hydrolase-type carbohydrate-binding: NCU09209, gh2-2, NCU09705, NCU08516, NCU08398, gh2-3
Water-soluble vitamin metabolic process, and Coenzyme A biosynthetic process: NCU11173, NCU11240, NCU10501, NCU10351, nmt-1, NCU01786, NCU08763, rib-4, NCU06110, NCU04309, NCU04180, pdx-2, fmn1, NCU04237, NCU09371, crn, NCU00471, NCU00369, NCU06460, NCU04042, pan-2, NCU09841, NCU09013, NCU07402, NCU05983, mig-9, NCU04944, NCU06029, NCU05254, pdx-4, pan-4, NCU08824, NCU08313, NCU08568, NCU09233, rib-5, NCU03154, NCU00548, ncw-4, NCU02930, NCU00581, pmp-1, pdx-1, NCU08997, pan-3, thi-4, NCU05014, NCU06970, rpd, NCU09090
Mixed, incl. Riboflavin metabolism, and Coenzyme A biosynthetic process: NCU11173, NCU08763, rib-4, NCU04309, NCU04180, fmn1, NCU04237, NCU09371, crn, NCU00369, NCU06460, NCU04042, pan-2, NCU09841, NCU05983, NCU04944, NCU06029, pan-4, NCU08824, NCU08313, NCU09233, rib-5, NCU03154, ncw-4, NCU00581, pmp-1, NCU08997, pan-3, thi-4, NCU09090
Riboflavin metabolism, and Thiamine metabolism: NCU11173, NCU08763, rib-4, NCU04180, fmn1, NCU09371, crn, NCU06460, NCU09841, NCU05983, NCU04944, NCU08824, NCU08313, NCU09233, rib-5, ncw-4, pmp-1, NCU08997, thi-4
Thiamine metabolism, and Vitamin B2 (riboflavin) metabolism: NCU11173, NCU04180, fmn1, NCU06460, NCU09841, NCU04944, NCU08824, NCU09233, NCU08997, thi-4
Vitamin B2 (riboflavin) metabolism, and FAD transport: NCU04180, fmn1, NCU09841, NCU08824, NCU09233
Thiamine metabolism: NCU11173, NCU06460, NCU04944, NCU08997, thi-4
Riboflavin metabolism: rib-4, NCU09371, NCU05983, NCU08313, rib-5
Coenzyme A biosynthetic process, and Pantothenate metabolic process: NCU04309, NCU04237, NCU00369, NCU04042, pan-2, NCU06029, pan-4, NCU03154, NCU00581, pan-3, NCU09090
Coenzyme A biosynthetic process: NCU04237, NCU04042, NCU06029, NCU03154, NCU09090
Mitochondrial translational termination, and Organellar large ribosomal subunit: NCU06469, NCU09717, NCU07552, NCU00932, NCU07494, NCU02285
Vitamin B6 metabolic process, and Thiamine metabolic process: NCU11240, NCU10501, NCU10351, nmt-1, NCU01786, NCU06110, pdx-2, NCU00471, NCU09013, NCU07402, mig-9, NCU05254, pdx-4, NCU08568, NCU00548, NCU02930, pdx-1, NCU05014, NCU06970, rpd
Vitamin B6 metabolic process, and Ribose-phosphate pyrophosphokinase: NCU10351, NCU01786, pdx-2, NCU07402, mig-9, NCU05254, pdx-4, NCU08568, NCU00548, NCU02930, pdx-1, NCU06970, rpd
Vitamin B6 metabolic process: NCU10351, pdx-2, NCU07402, mig-9, pdx-4, NCU02930, pdx-1
Ribose-phosphate pyrophosphokinase, and NUDIX hydrolase: NCU05254, NCU08568, NCU00548, NCU06970, rpd
Thiamine metabolic process: NCU10501, nmt-1, NCU06110, NCU00471, NCU05014
Mixed, incl. O2/CO2 exchange in erythrocytes, and Nucleobase metabolic process: pyr-4, alc-1, NCU07201, NCU07781, NCU03817, NCU09621, ura-5, NCU07786, xdh-1, cbr1, NCU00397, NCU09513, NCU05986, NCU06918, drc-4, rtc5, aln-1, NCU04814, NCU04318, NCU01346, NCU06518, NCU06532, NCU06396, NCU07322, NCU07309, NCU06313, NCU06311, NCU05692, NCU07853, NCU08454, NCU09372, NCU00561, mcr-1, NCU02597, NCU01916, NCU02947, B23L21.190, NCU00398, NCU00458, NCU09670, NCU16968, NCU01428, NCU16999, NCU04323
Mixed, incl. O2/CO2 exchange in erythrocytes, and De novo UMP biosynthetic process: pyr-4, NCU07201, NCU07781, NCU03817, ura-5, NCU07786, cbr1, NCU00397, NCU09513, NCU05986, NCU06918, drc-4, rtc5, NCU04814, NCU04318, NCU01346, NCU06518, NCU06532, NCU06396, NCU06313, NCU06311, NCU08454, NCU09372, NCU00561, mcr-1, NCU02597, NCU02947, B23L21.190, NCU00398, NCU00458, NCU09670, NCU16968, NCU16999, NCU04323
Mixed, incl. O2/CO2 exchange in erythrocytes, and De novo UMP biosynthetic process: pyr-4, NCU07781, NCU03817, ura-5, NCU07786, cbr1, NCU09513, NCU05986, NCU06918, drc-4, NCU04814, NCU04318, NCU01346, NCU06518, NCU06532, NCU06396, NCU06313, NCU06311, NCU08454, NCU09372, mcr-1, NCU02597, NCU02947, B23L21.190, NCU00458, NCU09670, NCU16968, NCU16999, NCU04323
Mixed, incl. O2/CO2 exchange in erythrocytes, and De novo UMP biosynthetic process: pyr-4, NCU03817, ura-5, NCU07786, cbr1, NCU05986, NCU06918, drc-4, NCU04318, NCU01346, NCU06518, NCU06532, NCU06396, NCU08454, NCU09372, mcr-1, NCU02597, B23L21.190, NCU00458, NCU09670, NCU16968, NCU04323
O2/CO2 exchange in erythrocytes, and De novo UMP biosynthetic process: pyr-4, NCU03817, ura-5, cbr1, NCU05986, NCU06918, drc-4, NCU04318, NCU06532, NCU06396, mcr-1, NCU02597, B23L21.190, NCU00458, NCU09670, NCU16968, NCU04323
De novo UMP biosynthetic process, and Semaphorin interactions: pyr-4, NCU03817, ura-5, NCU06918, NCU04318, NCU06532, NCU06396, mcr-1, NCU02597, NCU09670, NCU04323
De novo UMP biosynthetic process: pyr-4, ura-5, NCU04318, NCU06532, NCU06396, NCU04323
Purine nucleobase catabolic process, and Purine metabolism: alc-1, NCU09621, xdh-1, aln-1, NCU07322, NCU07309, NCU05692, NCU07853, NCU01916, NCU01428
Purine metabolism, and Allantoin catabolic process: alc-1, aln-1, NCU05692, NCU07853, NCU01428
